2-deoxy-D-ribose 1-phosphate degradation in Andreesenia angusta

Class: Carbohydrate degradation. Proteins placed by automatic annotation (unreviewed entries).

Sub-pathway: D-glyceraldehyde 3-phosphate and acetaldehyde from 2-deoxy-alpha-D-ribose 1-phosphate
Step 2 of 2: deoxyribose-phosphate aldolase (EC 4.1.2.4). Genes: deoC1 (EUAN_06300, A0A1S1V8D0)
  2-deoxy-D-ribose 5-phosphate = D-glyceraldehyde 3-phosphate + acetaldehyde [RHEA:12821]
